Urea cycle in Atta colombica

Class: Nitrogen metabolism. Proteins placed by automatic annotation (unreviewed entries).

Sub-pathway: L-ornithine and urea from L-arginine
Step 1 of 1: arginase (EC 3.5.3.1). Genes: ALC53_12912 (A0A151HYC4)
  L-arginine + H2O = urea + L-ornithine [RHEA:20569]
